Spermidine biosynthesis in Paenibacillus algicola

Class: Amine and polyamine biosynthesis. Proteins placed by automatic annotation (unreviewed entries).

Sub-pathway: spermidine from putrescine
Step 1 of 1: spermidine synthase (EC 2.5.1.16). Genes: speE (E6C60_0112, A0A4P8XKY2)
  S-adenosyl 3-(methylsulfanyl)propylamine + putrescine = S-methyl-5'-thioadenosine + spermidine + H(+) [RHEA:12721]
